One subsystem of EMBL GEMs Desulfovibrio desulfuricans ND132, a genome-scale metabolic model of Desulfovibrio desulfuricans ND132: 12 reactions and 6 genes.
The model file names no subsystems; reactions are grouped by the subsystem or pathway that their identifiers have in BiGG, VMH, KEGG or MetaCyc, so a group may be only a fragment of its pathway.

reaction | equation | compartment | EC | gene rule | PMID
Dihydroxy acid dehydratase  2 3 dihydroxy 3 methylpentanoate | (R)-2,3-Dihydroxy-3-methylpentanoate => H2O + R 2 Oxo 3 methylpentanoate | cytosol | - | WP_014322364.1 | -
Isoleucine dehydrogenase | H2O + L-Isoleucine + Nicotinamide adenine dinucleotide <=> H+ + Nicotinamide adenine dinucleotide - reduced + Ammonium + R 2 Oxo 3 methylpentanoate | cytosol | 1.4.1.20, 1.4.1.9 | - | -
Imidazole glycerol 3 phosphate synthase | L-Glutamine + 5-[(5-phospho-1-deoxyribulos-1-ylamino)methylideneamino]-1-(5-phosphoribosyl)imidazole-4-carboxamide => 5-Amino-1-(5-Phospho-D-ribosyl)imidazole-4-carboxamide + D-erythro-1-(Imidazol-4-yl)glycerol 3-phosphate + L-Glutamate + 2 H+ | cytosol | 2.4.2.-, 4.1.3.-, 4.3.2. | WP_014321294.1 | -
Imidazoleglycerol phosphate dehydratase | D-erythro-1-(Imidazol-4-yl)glycerol 3-phosphate + H+ => H2O + 3-(Imidazol-4-yl)-2-oxopropyl phosphate | cytosol | 4.2.1.19 | WP_014323946.1 | -
Histidinol phosphate transaminase | L-Glutamate + 3-(Imidazol-4-yl)-2-oxopropyl phosphate => 2-Oxoglutarate + H+ + L-Histidinol phosphate | cytosol | 2.6.1.9 | WP_014323759.1 | -
Ornithine transaminase | 2-Oxoglutarate + L Ornithine => L-Glutamate + L-Glutamate 5-semialdehyde | cytosol | 2.6.1.13 | WP_041915801.1 | -
Ornithine transacetylase | N2-Acetyl-L-ornithine + L-Glutamate <=> N-Acetyl-L-glutamate + L Ornithine | cytosol | 2.3.1.35 | - | -
2 keto 4 methylthiobutyrate transamination | L-Aspartate + 2-keto-4-methylthiobutyrate => L-Methionine + Oxaloacetate | cytosol | - | - | -
L methionine R oxide  H2O2 | Hydrogen peroxide + L-Methionine => H2O + L methionine R oxide | cytosol | - | WP_014323918.1 | -
L methionine R oxide reductase  trdrd | Reduced thioredoxin + L methionine R oxide => H2O + L-Methionine + Oxidized thioredoxin | cytosol | - | WP_014323918.1 | -
L methionine S oxide reductase  H2O2 | Hydrogen peroxide + L-Methionine => H2O + L Methionine S oxide | cytosol | - | WP_014323918.1 | -
L methionine S oxide reductase  trdrd | Reduced thioredoxin + L Methionine S oxide => H2O + L-Methionine + Oxidized thioredoxin | cytosol | 1.8.4.13, 1.8.4.14 | WP_014323918.1 | -

Genes: WP_014322364.1, WP_014323759.1, WP_014321294.1, WP_014323946.1, WP_014323918.1, WP_041915801.1

Subsystem: Amino acids and related molecules